# Pentose and glucuronate interconversions - Gemmata obscuriglobus
KEGG pathway gog00040
Organism: Gemmata obscuriglobus (Prokaryotes > Bacteria > Planctomycetota > Gemmata)
Derived from the reference map by orthology, which does not show that the pathway is active here.
Class: Metabolism > Carbohydrate metabolism

[Reactions]
* UDP-glucose <=> UDP-glucuronate. UDP-glucose + H2O + 2 NAD+ <=> UDP-glucuronate + 2 NADH + 2 H+ (R00286, EC 1.1.1.22). Catalysed by UDPglucose 6-dehydrogenase: C1280_12750, C1280_13940.
* D-Xylulose <=> D-Xylulose 5-phosphate. ATP + D-Xylulose <=> ADP + D-Xylulose 5-phosphate (R01639, EC 2.7.1.17). Catalysed by xylulokinase: C1280_22405.
* D-Galacturonate => L-Galactonate. L-Galactonate + NADP+ <=> D-Galacturonate + NADPH + H+ (R07676, EC 1.1.1.-). Catalysed by D-galacturonate reductase: C1280_14470.
* D-Galacturonate => L-Galactonate. L-Galactonate + NAD+ <=> D-Galacturonate + NADH + H+ (R10565, EC 1.1.1.-). Catalysed by D-galacturonate reductase: C1280_14470.
* D-Glucose 1-phosphate => UDP-glucose. UTP + D-Glucose 1-phosphate <=> Diphosphate + UDP-glucose (R00289, EC 2.7.7.9). Catalysed by UTP--glucose-1-phosphate uridylyltransferase: C1280_23075.
* D-Glucuronate <=> D-Fructuronate (R01482, EC 5.3.1.12). Catalysed by glucuronate isomerase: C1280_20010.
* D-Galacturonate <=> D-Tagaturonate (R01983, EC 5.3.1.12). Catalysed by glucuronate isomerase: C1280_20010.
* D-Xylonate <=> 2-Dehydro-3-deoxy-D-xylonate. D-Xylonate <=> 2-Dehydro-3-deoxy-D-xylonate + H2O (R02429, EC 4.2.1.82). Catalysed by xylonate dehydratase: C1280_30910.
* 2-Dehydro-3-deoxy-D-xylonate => 2,5-Dioxopentanoate. 2-Dehydro-3-deoxy-D-xylonate <=> 2,5-Dioxopentanoate + H2O (R09186, EC 4.2.1.141). Catalysed by 2-dehydro-3-deoxy-D-arabinonate dehydratase: C1280_16035.
* D-Xylose <=> D-Xylulose (R01432, EC 5.3.1.5). Catalysed by xylose isomerase: xylA (C1280_03885).
* D-Tagaturonate <=> D-Fructuronate (R11624, EC 5.1.2.7). Catalysed by tagaturonate epimerase: C1280_10750.
* D-Ribulose 5-phosphate <=> D-Xylulose 5-phosphate (R01529, EC 5.1.3.1). Catalysed by ribulose-phosphate 3-epimerase: rpe (C1280_21060).
